Pathway: Styrene degradation - Bernardetia aquimarina
KEGG pathway ber00643
Organism: Bernardetia aquimarina (Prokaryotes > Bacteria > Bacteroidota > Bernardetia)
Projected from a reference pathway through KEGG orthologs, so not all of it need apply to this organism.
Only part of this genome's gene assignments is listed here.
Class: Metabolism > Xenobiotics biodegradation and metabolism

Reactions:
  4-Fumarylacetoacetate => Fumarate + Acetoacetate. Acetoacetate + Fumarate <=> 4-Fumarylacetoacetate + H2O (R01364, EC 3.7.1.2). Catalysed by fumarylacetoacetase: fahA (ACE193_18645).
